Cell wall organisation > hemicellulose > xylan
Panicum hallii, MapMan bin assignment (PLAZA 5.0)

Identifier: 21.2.2
Parent bin: Cell wall organisation > hemicellulose
Child terms with annotated genes: Cell wall organisation > hemicellulose > xylan > biosynthesis (36); Cell wall organisation > hemicellulose > xylan > modification and degradation (27)

Cell wall organisation > hemicellulose > xylan > biosynthesis (36):
Pahal.1G228300, Pahal.1G247000, Pahal.1G259200, Pahal.1G266800, Pahal.1G385100, Pahal.2G469500, Pahal.2G500100, Pahal.3G101600, Pahal.3G184000, Pahal.3G192100, Pahal.3G192200, Pahal.3G252200, Pahal.3G272700, Pahal.4G035700, Pahal.4G174900, Pahal.4G175300, Pahal.4G273700, Pahal.5G034000, Pahal.5G034100, Pahal.5G034300, Pahal.5G069600, Pahal.5G085400, Pahal.5G209000, Pahal.5G413900, Pahal.5G451300,
Pahal.5G481000, Pahal.7G005700, Pahal.7G131500, Pahal.7G231000, Pahal.7G317000, Pahal.9G135600, Pahal.9G458100, Pahal.9G496100, Pahal.9G504800, Pahal.9G578900, Pahal.9G638000

Cell wall organisation > hemicellulose > xylan > modification and degradation (27):
- Pahal.9G307700
- Pahal.5G464000
- Pahal.3G002500
- Pahal.9G138000
- Pahal.3G316700
- Pahal.2G499400
- Pahal.9G034400
- Pahal.J020100
- Pahal.3G057000
- Pahal.9G487800
- Pahal.8G003300
- Pahal.3G002700
- Pahal.7G011900
- Pahal.9G502700
- Pahal.9G034500
- Pahal.9G502500
- Pahal.3G165400
- Pahal.9G034200
- Pahal.3G301800
- Pahal.5G104100
- Pahal.8G002000
- Pahal.5G463900
- Pahal.2G118500
- Pahal.3G318600
- Pahal.9G034300
- Pahal.8G003200
- Pahal.3G002600
